Organism: Micromonospora echinaurantiaca. Proteins placed by automatic annotation (unreviewed entries).

Sub-pathway: adenosylcobalamin from cob(II)yrinate a,c-diamide
Step 2 of 7: corrinoid adenosyltransferase (EC 2.5.1.17). Genes: GA0070609_0398 (A0A1C5GU50)
  2 cob(II)yrinate a,c diamide + reduced [electron-transfer flavoprotein] + 2 ATP = 2 adenosylcob(III)yrinate a,c-diamide + 2 triphosphate + oxidized [electron-transfer flavoprotein] + 3 H(+) [RHEA:11528]
  2 cob(II)alamin + reduced [electron-transfer flavoprotein] + 2 ATP = 2 adenosylcob(III)alamin + 2 triphosphate + oxidized [electron-transfer flavoprotein] + 3 H(+) [RHEA:28671]
Step 5 of 7: adenosylcobinamide-phosphate guanylyltransferase (EC 2.7.7.62); adenosylcobinamide kinase (EC 2.7.1.156). Genes: GA0070609_0956 (A0A1C5H4K0)
  adenosylcob(III)inamide phosphate + GTP + H(+) = adenosylcob(III)inamide-GDP + diphosphate [RHEA:22712]
  adenosylcob(III)inamide + ATP = adenosylcob(III)inamide phosphate + ADP + H(+) [RHEA:15769]
  adenosylcob(III)inamide + GTP = adenosylcob(III)inamide phosphate + GDP + H(+) [RHEA:15765]
Step 7 of 7: adenosylcobinamide-GDP ribazoletransferase (EC 2.7.8.26). Genes: cobS (GA0070609_0955, A0A1C5H678)
  alpha-ribazole + adenosylcob(III)inamide-GDP = adenosylcob(III)alamin + GMP + H(+) [RHEA:16049]
  alpha-ribazole 5'-phosphate + adenosylcob(III)inamide-GDP = adenosylcob(III)alamin 5'-phosphate + GMP + H(+) [RHEA:23560]

Not placed at a step:
Other members. Genes: cobQ (GA0070609_0518, A0A1C5GWC2), cobD (GA0070609_0517, A0A1C5GWU9), cbiM (GA0070609_1626, A0A1C5HH79), cbiN (GA0070609_1627, A0A1C5HHD7)

Pathway: adenosylcobalamin biosynthesis (cofactor biosynthesis) in Micromonospora echinaurantiaca.
